Organism: Glycine soja

Inferred computationally, by protein orthology, from the curated rice pathway; names of forms and residue numbers follow that pathway's proteins.

Steps in order:

1. geranylgeranyl-chlorophyll a+NADPH->dihydrogeranylgeranyl-chlorophyll a+NADP+
Equation: geranylgeranyl-chlorophyll a + NADPH → dihydrogeranylgeranyl-chlorophyll a + NADP+
Location: plastid stroma
Catalysed by: Homologues of geranylgeranyl reductase (LOC_OS02G51080.1)
Where:
  Homologues of geranylgeranyl reductase (LOC_OS02G51080.1) = any of LOC114392628, LOC114411854
Leads to: step 2

2. dihydrogeranylgeranyl-chlorophyll a+NADPH->tetrahydrogeranylgeranyl-chlorophyll a+NADP+
Equation: dihydrogeranylgeranyl-chlorophyll a + NADPH → tetrahydrogeranylgeranyl-chlorophyll a + NADP+
Location: plastid stroma
Catalysed by: Homologues of geranylgeranyl reductase (LOC_OS02G51080.1)
Leads to: step 3

3. tetrahydrogeranylgeranyl-chlorophyll a+NADPH->chlorophyll a+NADP+
Equation: tetrahydrogeranylgeranyl-chlorophyll a + NADPH → chlorophyll a + NADP+
Location: plastid stroma
Catalysed by: Homologues of geranylgeranyl reductase (LOC_OS02G51080.1)

Genes (2): LOC114392628, LOC114411854

These steps make up the pathway: Chlorophyll a biosynthesis II
Plant Reactome R-GSO-1119605; GO: chlorophyll biosynthetic process (GO:0015995)

Part of: Cofactor biosyntheses